XMP biosynthesis via salvage pathway in Hoylesella enoeca

Class: Purine metabolism. Proteins placed by automatic annotation (unreviewed entries).

Sub-pathway: XMP from xanthine
Step 1 of 1: xanthine phosphoribosyltransferase (EC 2.4.2.22). Genes: xpt (AS203_08810, A0A0S2KLJ6)
  XMP + diphosphate = xanthine + 5-phospho-alpha-D-ribose 1-diphosphate [RHEA:10800]
